Organism: Lotus japonicus
Source: MapMan bin assignment (MapMan store resource 543)

Genes assigned to this bin (1):
- lotjagi3g1v0513700_lc

MapMan bin: Solute transport > carrier-mediated transport > MOP superfamily > MATE family > metabolite transporter (EDS5)
Identifier: 24.2.4.1.2
Parent bin: Solute transport > carrier-mediated transport > MOP superfamily > MATE family
